Type IVB secretion/DNA transfer system in Maioricimonas rarisocia Mal4

Genome GCF_007747795.1 (Planctomycetota); 1 of 7 orthologous groups present.

- DotG, Type IVB secretion/DNA transfer system protein DotG/IcmE, contains pentapeptide repeats (COG1357): Mal4_RS07480 (WP_145368027.1, 701 aa)
Not found in this genome: DotC (COG6034), DotD (COG6035), DotE (COG6036), DotF (COG6037), DotH (COG6038), DotN (COG6039)
